Histidine metabolism in Helicobacter himalayensis YS1
Subsystem of EMBL GEMs Helicobacter himalayensis YS1, a genome-scale metabolic model of Helicobacter himalayensis YS1. It holds 9 reactions and 9 genes.
The model file names no subsystems; reactions are grouped by the subsystem or pathway that their identifiers have in BiGG, VMH, KEGG or MetaCyc, so a group may be only a fragment of its pathway.

- H2O + L-Histidinol phosphate -> L-Histidinol + Phosphate in the cytosol. Histidinol-phosphatase (EC 3.1.3.15), encoded by WP_066387746.1 or WP_066388704.1.
- H2O + L-Histidinol + 2 Nicotinamide adenine dinucleotide -> 3 H+ + L-Histidine + 2 Nicotinamide adenine dinucleotide - reduced in the cytosol. Histidinol dehydrogenase (EC 1.1.1.23), encoded by WP_066387983.1.
- ATP + Alpha-D-Ribose 5-phosphate <-> AMP + H+ + 5-Phospho-alpha-D-ribose 1-diphosphate in the cytosol. Phosphoribosylpyrophosphate synthetase (EC 2.7.6.1), encoded by WP_066387526.1.
- ATP + 5-Phospho-alpha-D-ribose 1-diphosphate -> Diphosphate + 1-(5-Phosphoribosyl)-ATP in the cytosol. ATP phosphoribosyltransferase (EC 2.4.2.17), encoded by WP_066387942.1.
- H2O + 1-(5-Phosphoribosyl)-ATP -> H+ + Diphosphate + 1-(5-Phosphoribosyl)-AMP in the cytosol. Phosphoribosyl-ATP pyrophosphatase (EC 3.6.1.31), encoded by WP_066389657.1.
- H2O + 1-(5-Phosphoribosyl)-AMP -> 1-(5-Phosphoribosyl)-5-[(5-phosphoribosylamino)methylideneamino]imidazole-4-carboxamide in the cytosol. Phosphoribosyl-AMP cyclohydrolase (EC 3.5.4.19), encoded by WP_066389657.1.
- 1-(5-Phosphoribosyl)-5-[(5-phosphoribosylamino)methylideneamino]imidazole-4-carboxamide <-> 5-[(5-phospho-1-deoxyribulos-1-ylamino)methylideneamino]-1-(5-phosphoribosyl)imidazole-4-carboxamide in the cytosol. 1-(5-phosphoribosyl)-5-[(5-phosphoribosylamino)methylideneamino)imidazole-4-carboxamide isomerase (EC 5.3.1.16), encoded by WP_066386715.1.
- L-Glutamine + 5-[(5-phospho-1-deoxyribulos-1-ylamino)methylideneamino]-1-(5-phosphoribosyl)imidazole-4-carboxamide -> 5-Amino-1-(5-Phospho-D-ribosyl)imidazole-4-carboxamide + D-erythro-1-(Imidazol-4-yl)glycerol 3-phosphate + L-Glutamate + H+ in the cytosol. Imidazole-glycerol-3-phosphate synthase (EC 4.1.3.-), encoded by WP_066389602.1 or (WP_066389602.1 and WP_066389671.1).
- D-erythro-1-(Imidazol-4-yl)glycerol 3-phosphate -> H2O + 3-(Imidazol-4-yl)-2-oxopropyl phosphate in the cytosol. Imidazoleglycerol-phosphate dehydratase (EC 4.2.1.19), encoded by WP_066387746.1.